Organism: Phyllostachys edulis
Source: MapMan bin assignment (PLAZA 5.0)

Genes assigned to this bin (9):
PH02Gene16944, PH02Gene17984, PH02Gene15026, PH02Gene34120, PH02Gene27611, PH02Gene43891, PH02Gene35490, PH02Gene12407, PH02Gene37278

MapMan bin: Protein biosynthesis > translation initiation > Pre-Initiation Complex (PIC) module > eIF2 Met-tRNA binding factor activity > eIF2 Met-tRNA binding factor complex > component eIF2-beta
Identifier: 17.4.1.2.1.2
Parent bin: Protein biosynthesis > translation initiation > Pre-Initiation Complex (PIC) module > eIF2 Met-tRNA binding factor activity > eIF2 Met-tRNA binding factor complex
